XMP biosynthesis via de novo pathway in Sulfurimicrobium lacus

Class: Purine metabolism. Proteins placed by automatic annotation (unreviewed entries).

Sub-pathway: XMP from IMP
Step 1 of 1: IMP dehydrogenase (EC 1.1.1.205). Genes: guaB (SKTS_20300, A0A6F8VBV5)
  IMP + NAD(+) + H2O = XMP + NADH + H(+) [RHEA:11708]
